Pathway: Autophagy - other - Podarcis muralis (common wall lizard)
KEGG pathway pmua04136
Organism: Podarcis muralis (common wall lizard) (Eukaryotes > Animals > Reptiles > Squamata)
Projected from a reference pathway through KEGG orthologs, so not all of it need apply to this organism.
Class: Cellular Processes > Transport and catabolism

Interactions and regulation (reference wiring, genes placed by orthology)
Key: -> activation, -| inhibition, => induced expression, =| repressed expression, --- binding, -+- dissociation, ..> indirect effect, -/- lost interaction, ... state change.
RPTOR --- MTOR
MTOR --- MLST8
the complex of RPTOR + MTOR + MLST8 -| the complex of ULK2 + ATG13 + ATG101 (phosphorylation)
the complex of RPTOR + MTOR + MLST8 -> IGBP1
IGBP1 -> PPP2CB/PPP2CA
PPP2CB/PPP2CA -| the complex of ULK2 + ATG13 + ATG101 (dephosphorylation)
ULK2 -> ATG13
ATG13 --- ATG101
PIK3C3 -> 1-Phosphatidyl-D-myo-inositol (phosphorylation)
ATG10 -> ATG12
ATG5 --- ATG12
ATG16L1 --- the complex of ATG12 + ATG5
the complex of ATG16L1 + ATG12 + ATG5 -> GABARAP/GABARAPL2/114587647 [GABARAP] (indirect effect)
the complex of ATG16L1 + ATG12 + ATG5 -> ATG3
ATG3 -> GABARAP/GABARAPL2/114587647 [GABARAP]
ATG4D group (ATG4D, ATG4A, ATG4B, ATG4C) -> GABARAP/GABARAPL2/114587647 [GABARAP]
ATG4D group -| the complex of GABARAP/GABARAPL2/114587647 [GABARAP] + Phosphatidylethanolamine
ATG7 -> ATG12; GABARAP/GABARAPL2/114587647 [GABARAP]

Genes
PIK3C3 (114606411): phosphatidylinositol 3-kinase catalytic subunit type 3 isoform X1 [K00914; EC 2.7.1.137]
PPP2CB (114587315): serine/threonine-protein phosphatase 2A catalytic subunit beta isoform [K04382; EC 3.1.3.16]
PPP2CA (114591271): serine/threonine-protein phosphatase 2A catalytic subunit alpha isoform isoform X1 [K04382; EC 3.1.3.16]
MTOR (114602439): serine/threonine-protein kinase mTOR isoform X1 [K07203; EC 2.7.11.1]
RPTOR (114588922): regulatory-associated protein of mTOR isoform X1 [K07204]
MLST8 (114584799): target of rapamycin complex subunit LST8 [K08266]
ULK2 (114585990): serine/threonine-protein kinase ULK2 isoform X1 [K08269; EC 2.7.11.1]
ATG13 (114595923): autophagy-related protein 13 isoform X1 [K08331]
PIK3R4 (114607146): phosphoinositide 3-kinase regulatory subunit 4 isoform X1 [K08333; EC 2.7.11.1]
BECN1 (114583691): LOW QUALITY PROTEIN: beclin-1 [K08334]
ATG12 (114606120): ubiquitin-like protein ATG12 [K08336]
ATG7 (114591631): ubiquitin-like modifier-activating enzyme ATG7 [K08337]
ATG5 (114594006): autophagy protein 5 [K08339]
GABARAP (114581486): gamma-aminobutyric acid receptor-associated protein [K08341]
114587647: gamma-aminobutyric acid receptor-associated protein-like 1 [K08341]
GABARAPL2 (114602042): gamma-aminobutyric acid receptor-associated protein-like 2 [K08341]
ATG4D (114587671): cysteine protease ATG4D [K08342; EC 3.4.22.-]
ATG4A (114589309): cysteine protease ATG4A isoform X1 [K08342; EC 3.4.22.-]
ATG4B (114597742): LOW QUALITY PROTEIN: cysteine protease ATG4B [K08342; EC 3.4.22.-]
ATG4C (114598902): cysteine protease ATG4C isoform X1 [K08342; EC 3.4.22.-]
ATG3 (114595847): ubiquitin-like-conjugating enzyme ATG3 [K08343]
IGBP1 (114589215): immunoglobulin-binding protein 1 [K17606]
ATG10 (114606246): ubiquitin-like-conjugating enzyme ATG10 isoform X1 [K17888]
ATG16L1 (114597653): autophagy-related protein 16-1 isoform X1 [K17890]
ATG2A (114587132): autophagy-related protein 2 homolog A [K17906]
ATG2B (114590252): autophagy-related protein 2 homolog B isoform X1 [K17906]
ATG9A (114602767): autophagy-related protein 9A [K17907]
ATG9B (114607851): autophagy-related protein 9B [K17907]
WIPI2 (114584121): WD repeat domain phosphoinositide-interacting protein 2 isoform X1 [K17908]
WIPI1 (114588294): WD repeat domain phosphoinositide-interacting protein 1 isoform X1 [K17908]
ATG101 (114586694): autophagy-related protein 101 [K19730]
